A KEGG organism pathway
Organism: Lysobacter antibioticus ATCC 29479 (Prokaryotes > Bacteria > other Gammaproteobacteria > Lysobacter)
Projected from a reference pathway through KEGG orthologs, so not all of it need apply to this organism.

Reaction sequence 1 (genes listed for only part of it):
1) Acetyl-CoA <=> Acetoacetyl-CoA. 2 Acetyl-CoA <=> CoA + Acetoacetyl-CoA (R00238, EC 2.3.1.9). Catalysed by acetyl-CoA C-acetyltransferase: GLA29479_3, GLA29479_3838.
2) Acetoacetyl-CoA + Acetyl-CoA => (S)-3-Hydroxy-3-methylglutaryl-CoA. Reaction R01978. No gene is listed for this step.
3) (S)-3-Hydroxy-3-methylglutaryl-CoA => Acetoacetate + Acetyl-CoA. (S)-3-Hydroxy-3-methylglutaryl-CoA <=> Acetyl-CoA + Acetoacetate (R01360, EC 4.1.3.4). Catalysed by hydroxymethylglutaryl-CoA lyase: GLA29479_3675.
4) Acetoacetate <=> (R)-3-Hydroxybutanoate. (R)-3-Hydroxybutanoate + NAD+ <=> Acetoacetate + NADH + H+ (R01361, EC 1.1.1.30). Catalysed by 3-hydroxybutyrate dehydrogenase: GLA29479_649.
5) From the product of step 3: Acetoacetate => Acetone. Reaction R01366. No gene is listed for this step.

Further reactions:
Acetoacetate <=> Acetoacetyl-CoA. Succinyl-CoA + Acetoacetate <=> Succinate + Acetoacetyl-CoA (R00410, EC 2.8.3.5). Catalysed by 3-oxoacid CoA-transferase subunit A: GLA29479_2062; 3-oxoacid CoA-transferase subunit B: GLA29479_2061.
Succinate <=> Fumarate. Quinone + Succinate <=> Hydroquinone + Fumarate (R02164, EC 1.3.5.1). Catalysed by succinate dehydrogenase flavoprotein subunit: sdhA (GLA29479_1639); succinate dehydrogenase iron-sulfur subunit: GLA29479_1638; succinate dehydrogenase cytochrome b subunit: sdhC (GLA29479_1641); succinate dehydrogenase membrane anchor subunit: sdhD (GLA29479_1640).
Pyruvate => (S)-2-Acetolactate. (S)-2-Acetolactate + CO2 <=> 2 Pyruvate (R00226, EC 2.2.1.6). Catalysed by acetolactate synthase I/II/III large subunit: GLA29479_4703, ilvB (GLA29479_3466); acetolactate synthase II small subunit: ilvM (GLA29479_3467).
Crotonoyl-CoA => Butanoyl-CoA. Butanoyl-CoA + NAD+ <=> Crotonoyl-CoA + NADH + H+ (R01171, EC 1.3.1.44). Catalysed by enoyl-[acyl-carrier protein] reductase / trans-2-enoyl-CoA reductase (NAD+): GLA29479_2857.
Crotonoyl-CoA <=> (S)-3-Hydroxybutanoyl-CoA. (S)-3-Hydroxybutanoyl-CoA <=> Crotonoyl-CoA + H2O (R03026, EC 4.2.1.150, 4.2.1.17). Catalysed by short-chain-enoyl-CoA hydratase: GLA29479_1537; 3-hydroxyacyl-CoA dehydrogenase / enoyl-CoA hydratase / 3-hydroxybutyryl-CoA epimerase: GLA29479_4890.
(S)-3-Hydroxybutanoyl-CoA <=> Acetoacetyl-CoA. (S)-3-Hydroxybutanoyl-CoA + NAD+ <=> Acetoacetyl-CoA + NADH + H+ (R01975, EC 1.1.1.35). Catalysed by 3-hydroxyacyl-CoA dehydrogenase / enoyl-CoA hydratase / 3-hydroxybutyryl-CoA epimerase: GLA29479_4890; 3-hydroxyacyl-CoA dehydrogenase: GLA29479_2804.
(S)-3-Hydroxybutanoyl-CoA <=> (R)-3-Hydroxybutanoyl-CoA (R03276, EC 5.1.2.3). Catalysed by 3-hydroxyacyl-CoA dehydrogenase / enoyl-CoA hydratase / 3-hydroxybutyryl-CoA epimerase: GLA29479_4890.
(R)-3-Hydroxybutanoyl-CoA <=> Acetoacetyl-CoA. (R)-3-Hydroxybutanoyl-CoA + NADP+ <=> Acetoacetyl-CoA + NADPH + H+ (R01977, EC 1.1.1.36). Catalysed by acetoacetyl-CoA reductase: phbB-1 (GLA29479_4834), phbB-2 (GLA29479_4836), phbB-1 (GLA29479_2564).
(R)-3-Hydroxybutanoyl-CoA <=> Poly-beta-hydroxybutyrate. n (R)-3-Hydroxybutanoyl-CoA <=> Poly-beta-hydroxybutyrate + n CoA (R04254, EC 2.3.1.304). Catalysed by poly[(R)-3-hydroxyalkanoate] polymerase subunit PhaC: phaC (GLA29479_2762); poly[(R)-3-hydroxyalkanoate] polymerase subunit PhaE: phaE (GLA29479_2763).
Poly-beta-hydroxybutyrate <=> (R)-3-((R)-3-Hydroxybutanoyloxy)butanoate. Poly-beta-hydroxybutyrate + H2O <=> Poly[(R)-3-hydroxybutanoate]x + (R)-3-((R)-3-Hydroxybutanoyloxy)butanoate (R05118, EC 3.1.1.75). Catalysed by poly(3-hydroxybutyrate) depolymerase: phaZ (GLA29479_907).
(R)-3-((R)-3-Hydroxybutanoyloxy)butanoate <=> (R)-3-Hydroxybutanoate. (R)-3-((R)-3-Hydroxybutanoyloxy)butanoate + H2O <=> 2 (R)-3-Hydroxybutanoate (R00048, EC 3.1.1.22). Catalysed by hydroxybutyrate-dimer hydrolase: GLA29479_253.

Name of this pathway: Butanoate metabolism - Lysobacter antibioticus ATCC 29479
KEGG pathway laq00650
Class: Metabolism > Carbohydrate metabolism
